Pathway: Choline metabolism in cancer - Rousettus aegyptiacus (Egyptian rousette)
KEGG pathway ray05231
Organism: Rousettus aegyptiacus (Egyptian rousette) (Eukaryotes > Animals > Mammals > Chiroptera)
Derived from the reference map by orthology, which does not show that the pathway is active here.
Class: Human Diseases > Cancer: overview

Abnormal choline metabolism is emerging as a metabolic hallmark that is associated with oncogenesis and tumour progression. Following transformation, oncogenic signalling via pathways such as the RAS and PI3K-AKT pathways, and transcription factors associated with oncogenesis such as hypoxia-inducible factor 1 (HIF1) mediate overexpression and activation of choline cycle enzymes, which causes increased levels of choline-containing precursors and breakdown products of membrane phospholipids. These products of choline phospholipid metabolism, such as phosphocholine (PCho), diacylglycerol (DAG) and phosphatidic acid, may function as second messengers that are essential for the mitogenic activity of growth factors, particularly in the activation of the ras-raf-1-MAPK cascade and protein kinase C pathway.

Interactions and regulation (reference wiring, genes placed by orthology):
- Key: -> activation, -| inhibition, => induced expression, =| repressed expression, --- binding, -+- dissociation, ..> indirect effect, -/- lost interaction, ... state change.
- EGF group (EGF, PDGFA, PDGFB, PDGFC, PDGFD) -> EGFR/PDGFRA/PDGFRB
- EGFR/PDGFRA/PDGFRB -> GRB2; PIK3CD group (PIK3CD, PIK3CA, PIK3CB, PIK3R2, PIK3R1, 107517899 [PIK3R1_2_3])
- GRB2 -> SOS1/SOS2
- SOS1/SOS2 -> HRAS/KRAS/NRAS
- HRAS/KRAS/NRAS -> RAF1; RALGDS
- HRAS/KRAS/NRAS -> PLD1/PLD2; PLCG1 (indirect effect)
- RAF1 -> PLD1/PLD2; CHKA/CHKB (indirect effect)
- RAF1 -> MAP2K1/MAP2K2 (phosphorylation)
- MAP2K1/MAP2K2 -> MAPK3/MAPK1 (phosphorylation)
- MAPK3/MAPK1 -| PCYT1A/PCYT1B (phosphorylation)
- MAPK3/MAPK1 => PLA2G4A group (PLA2G4A, PLA2G4E, PLA2G4B, PLA2G4F, PLA2G4D, 107514503 [PLA2G4])
- RALGDS -> MAPK9/MAPK8/MAPK10
- RALGDS -> PLD1/PLD2; CHKA/CHKB (indirect effect)
- MAPK9/MAPK8/MAPK10 -| PCYT1A/PCYT1B (phosphorylation)
- MAPK9/MAPK8/MAPK10 => PLA2G4A group
- PIK3CD group -> Phosphatidylinositol-3,4,5-trisphosphate
- PIK3CD group -> CHKA/CHKB; PLD1/PLD2 (indirect effect)
- Phosphatidylinositol-3,4,5-trisphosphate -> PDPK1
- PDPK1 -> AKT3/AKT2/AKT1
- AKT3/AKT2/AKT1 -| TSC1/TSC2 (phosphorylation)
- RHEB -> MTOR
- MTOR -> RPS6KB2/RPS6KB1 (phosphorylation)
- MTOR -| EIF4EBP1 (phosphorylation)
- SP1 -> SLC5A7 group (SLC5A7, SLC44A1, SLC44A4, SLC44A5, SLC44A2, SLC44A3, SLC22A1, SLC22A3, SLC22A5, 107514735 [SLC22A2], 107497041 [SLC22A4_5_21]) (indirect effect)
- HIF1A/107505295 [HIF1A] -> CHKA/CHKB (indirect effect)
- Phosphatidate -> RAF1; MTOR; PIP5K1C/PIP5K1B/PIP5K1A; RAC1/RAC2/RAC3
- RAC1/RAC2/RAC3 -> WASF1/WASF2/WASF3 (indirect effect)
- PIP5K1C/PIP5K1B/PIP5K1A -> WAS (indirect effect)
- JUN/FOS -> CHKA/CHKB (indirect effect)
- SP1 -> PLD1/PLD2 (indirect effect)
- SP1 -> PCYT1A/PCYT1B (indirect effect)
- Diacylglycerol -> PRKCA/PRKCB/PRKCG

Genes:
- EGF (107508819): pro-epidermal growth factor isoform X1 [K04357]
- PDGFA (107497394): platelet-derived growth factor subunit A isoform X2 [K04359]
- PDGFB (107502078): platelet-derived growth factor subunit B isoform X1 [K17386]
- PDGFC (107507553): platelet-derived growth factor C isoform X1 [K05450]
- PDGFD (107520204): platelet-derived growth factor D isoform X1 [K05450]
- EGFR (107498193): epidermal growth factor receptor isoform X1 [K04361; EC 2.7.10.1]
- PDGFRA (107499793): platelet-derived growth factor receptor alpha isoform X1 [K04363; EC 2.7.10.1]
- PDGFRB (107497163): platelet-derived growth factor receptor beta [K05089; EC 2.7.10.1]
- GRB2 (107503781): growth factor receptor-bound protein 2 [K04364]
- SOS1 (107519446): son of sevenless homolog 1 isoform X1 [K03099]
- SOS2 (107511436): son of sevenless homolog 2 [K03099]
- HRAS (107507127): GTPase HRas isoform X1 [K02833]
- KRAS (107497434): GTPase KRas isoform X1 [K07827]
- NRAS (107499847): LOW QUALITY PROTEIN: GTPase NRas [K07828]
- RAF1 (107519729): RAF proto-oncogene serine/threonine-protein kinase isoform X1 [K04366; EC 2.7.11.1]
- MAP2K1 (107508942): dual specificity mitogen-activated protein kinase kinase 1 isoform X1 [K04368; EC 2.7.12.2]
- MAP2K2 (107510634): dual specificity mitogen-activated protein kinase kinase 2 isoform X1 [K04369; EC 2.7.12.2]
- MAPK3 (107515836): mitogen-activated protein kinase 3 isoform X1 [K04371; EC 2.7.11.24]
- MAPK1 (107497830): mitogen-activated protein kinase 1 [K04371; EC 2.7.11.24]
- RALGDS (107504584): ral guanine nucleotide dissociation stimulator isoform X2 [K08732]
- MAPK9 (107512328): mitogen-activated protein kinase 9 isoform X1 [K04440; EC 2.7.11.24]
- MAPK8 (107509910): mitogen-activated protein kinase 8 isoform X1 [K04440; EC 2.7.11.24]
- MAPK10 (107515392): mitogen-activated protein kinase 10 isoform X1 [K04440; EC 2.7.11.24]
- 107514503: cytosolic phospholipase A2 beta-like isoform X1 [K16342; EC 3.1.1.4]
- PLA2G4A (107521615): cytosolic phospholipase A2 [K16342; EC 3.1.1.4]
- PLA2G4E (107510914): cytosolic phospholipase A2 epsilon [K16342; EC 3.1.1.4]
- PLA2G4B (107510922): cytosolic phospholipase A2 beta isoform X4 [K16342; EC 3.1.1.4]
- PLA2G4F (107510924): cytosolic phospholipase A2 zeta isoform X2 [K16342; EC 3.1.1.4]
- PLA2G4D (107510925): cytosolic phospholipase A2 delta [K16342; EC 3.1.1.4]
- PIK3CD (107520152): phosphatidylinositol 4,5-bisphosphate 3-kinase catalytic subunit delta isoform isoform X1 [K00922; EC 2.7.1.153]
- PIK3CA (107517828): phosphatidylinositol 4,5-bisphosphate 3-kinase catalytic subunit alpha isoform [K00922; EC 2.7.1.153]
- PIK3CB (107513958): phosphatidylinositol 4,5-bisphosphate 3-kinase catalytic subunit beta isoform isoform X1 [K00922; EC 2.7.1.153]
- PIK3R2 (107521668): phosphatidylinositol 3-kinase regulatory subunit beta isoform X1 [K02649]
- 107517899: phosphoinositide-3-kinase regulatory subunit alpha/beta/delta [K02649]
- PIK3R1 (107498704): phosphatidylinositol 3-kinase regulatory subunit alpha isoform X1 [K02649]
- PDPK1 (107498762): 3-phosphoinositide-dependent protein kinase 1 isoform X1 [K06276; EC 2.7.11.1]
- AKT3 (107513978): RAC-gamma serine/threonine-protein kinase isoform X1 [K04456; EC 2.7.11.1]
- AKT2 (107521783): RAC-beta serine/threonine-protein kinase isoform X1 [K04456; EC 2.7.11.1]
- AKT1 (107498395): RAC-alpha serine/threonine-protein kinase [K04456; EC 2.7.11.1]
- TSC1 (107504576): hamartin [K07206]
- TSC2 (107506056): tuberin isoform X1 [K07207]
- RHEB (107520305): GTP-binding protein Rheb [K07208]
- MTOR (107513109): serine/threonine-protein kinase mTOR isoform X2 [K07203; EC 2.7.11.1]
- RPS6KB2 (107503682): ribosomal protein S6 kinase beta-2 isoform X1 [K04688; EC 2.7.11.1]
- RPS6KB1 (107510136): ribosomal protein S6 kinase beta-1 isoform X1 [K04688; EC 2.7.11.1]
- EIF4EBP1 (107515968): eukaryotic translation initiation factor 4E-binding protein 1 [K07205]
- PIP5K1C (107520114): LOW QUALITY PROTEIN: phosphatidylinositol 4-phosphate 5-kinase type-1 gamma [K00889; EC 2.7.1.68]
- PIP5K1B (107505403): phosphatidylinositol 4-phosphate 5-kinase type-1 beta isoform X1 [K00889; EC 2.7.1.68]
- PIP5K1A (107498996): phosphatidylinositol 4-phosphate 5-kinase type-1 alpha isoform X1 [K00889; EC 2.7.1.68]
- WAS (107515028): wiskott-Aldrich syndrome protein isoform X1 [K05747]
- RAC1 (107515925): ras-related C3 botulinum toxin substrate 1 isoform X2 [K04392]
- RAC2 (107519267): ras-related C3 botulinum toxin substrate 2 [K07860]
- RAC3 (107520254): ras-related C3 botulinum toxin substrate 3 isoform X1 [K07861]
- WASF1 (107519372): wiskott-Aldrich syndrome protein family member 1 isoform X1 [K05753]
- WASF2 (107503537): wiskott-Aldrich syndrome protein family member 2 [K05748]
- WASF3 (107498593): wiskott-Aldrich syndrome protein family member 3 [K06083]
- SP1 (107509855): transcription factor Sp1 [K04684]
- PLD1 (107515926): phospholipase D1 isoform X1 [K01115; EC 3.1.4.4]
- PLD2 (107509491): phospholipase D2 isoform X2 [K01115; EC 3.1.4.4]
- SLC5A7 (107499269): high affinity choline transporter 1 [K14387]
- SLC44A1 (107516396): choline transporter-like protein 1 isoform X1 [K06515]
- SLC44A4 (107498496): choline transporter-like protein 4 [K15377]
- SLC44A5 (107497953): choline transporter-like protein 5 [K15377]
- SLC44A2 (107515087): choline transporter-like protein 2 isoform X1 [K15377]
- SLC44A3 (107508883): choline transporter-like protein 3 isoform X1 [K15282]
- SLC22A1 (107514734): solute carrier family 22 member 1 isoform X1 [K08198]
- 107514735: solute carrier family 22 member 2 isoform X1 [K08199]
- SLC22A3 (107514739): solute carrier family 22 member 3 [K08200]
- SLC22A5 (107497040): solute carrier family 22 member 5 isoform X1 [K08202]
- 107497041: LOW QUALITY PROTEIN: solute carrier family 22 member 4-like [K08202]
- CHKA (107503489): LOW QUALITY PROTEIN: choline kinase alpha [K14156; EC 2.7.1.32, 2.7.1.82]
- CHKB (107500270): choline/ethanolamine kinase isoform X1 [K14156; EC 2.7.1.32, 2.7.1.82]
- HIF1A (107509336): hypoxia-inducible factor 1-alpha [K08268]
- 107505295: hypoxia-inducible factor 1-alpha [K08268]
- JUN (107518352): transcription factor AP-1 [K04448]
- FOS (107498912): proto-oncogene c-Fos [K04379]
- PCYT1A (107505263): choline-phosphate cytidylyltransferase A [K00968; EC 2.7.7.15]
- PCYT1B (107498343): choline-phosphate cytidylyltransferase B isoform X1 [K00968; EC 2.7.7.15]
- CHPT1 (107501169): LOW QUALITY PROTEIN: cholinephosphotransferase 1 [K00994; EC 2.7.8.2]
- PLCG1 (107506741): 1-phosphatidylinositol 4,5-bisphosphate phosphodiesterase gamma-1 isoform X1 [K01116; EC 3.1.4.11]
- PLPP3 (107518343): phospholipid phosphatase 3 isoform X1 [K01080; EC 3.1.3.4, 3.1.3.113, 3.1.3.114, 3.1.3.115]
- PLPP1 (107509645): phospholipid phosphatase 1 isoform X1 [K01080; EC 3.1.3.4, 3.1.3.113, 3.1.3.114, 3.1.3.115]
- PLPP2 (107500958): phospholipid phosphatase 2 isoform X1 [K01080; EC 3.1.3.4, 3.1.3.113, 3.1.3.114, 3.1.3.115]
- DGKA (107521253): LOW QUALITY PROTEIN: diacylglycerol kinase alpha [K00901; EC 2.7.1.107]
- DGKB (107521305): diacylglycerol kinase beta-like isoform X1 [K00901; EC 2.7.1.107]
- DGKQ (107518006): diacylglycerol kinase theta isoform X1 [K00901; EC 2.7.1.107]
- DGKE (107515792): diacylglycerol kinase epsilon [K00901; EC 2.7.1.107]
- DGKB (107507805): diacylglycerol kinase beta [K00901; EC 2.7.1.107]
- DGKZ (107511863): diacylglycerol kinase zeta isoform X1 [K00901; EC 2.7.1.107]
- DGKD (107505003): diacylglycerol kinase delta isoform X1 [K00901; EC 2.7.1.107]
- DGKK (107514994): diacylglycerol kinase kappa [K00901; EC 2.7.1.107]
- DGKH (107517440): diacylglycerol kinase eta isoform X1 [K00901; EC 2.7.1.107]
- DGKG (107518247): diacylglycerol kinase gamma isoform X1 [K00901; EC 2.7.1.107]
- DGKI (107499061): LOW QUALITY PROTEIN: diacylglycerol kinase iota [K00901; EC 2.7.1.107]
- PRKCA (107510307): protein kinase C alpha type isoform X1 [K02677; EC 2.7.11.13]
- PRKCB (107516091): protein kinase C beta type isoform X1 [K19662; EC 2.7.11.13]
- PRKCG (107503061): protein kinase C gamma type isoform X2 [K19663; EC 2.7.11.13]
- LYPLA1 (107500726): acyl-protein thioesterase 1 isoform X1 [K06128; EC 3.1.1.5]
- GPCPD1 (107499046): glycerophosphocholine phosphodiesterase GPCPD1 [K18695; EC 3.1.4.2]

Compounds on the reference map, across all species:
sn-Glycerol 3-phosphate; Choline; Phosphatidylcholine; Fatty acid; Diacylglycerol; CDP-choline; Phosphatidate; Choline phosphate; sn-Glycero-3-phosphocholine; 1-Acyl-sn-glycero-3-phosphocholine; Phosphatidylinositol-3,4,5-trisphosphate

Related pathways:
- Glycerophospholipid metabolism; MAPK signaling pathway; mTOR signaling pathway; PI3K-Akt signaling pathway; Regulation of actin cytoskeleton
